Organism: Lotus japonicus
Source: MapMan bin assignment (PLAZA 5.0)

Genes assigned to this bin (1):
- Lj1g0012643

MapMan bin: RNA biosynthesis > RNA polymerase II-dependent transcription > RNA polymerase-II assembly and nuclear import > nuclear import factor (GPN2/QQT1)
Identifier: 15.3.1.4
Parent bin: RNA biosynthesis > RNA polymerase II-dependent transcription > RNA polymerase-II assembly and nuclear import
